Ethanolamine degradation in Planctopirus hydrillae

Class: Amine and polyamine degradation. Proteins placed by automatic annotation (unreviewed entries).

Member: ethanolamine ammonia-lyase (EC 4.3.1.7). Genes: eutC (A6X21_20045, A0A1C3EHC4), eutB (A6X21_20040, A0A1C3EHD9)
  ethanolamine = acetaldehyde + NH4(+) [RHEA:15313]
